CDP-diacylglycerol biosynthesis in Thalassococcus halodurans

Class: Phospholipid metabolism. Proteins placed by automatic annotation (unreviewed entries).

Sub-pathway: CDP-diacylglycerol from sn-glycerol 3-phosphate
Step 1 of 3: glycerol-3-phosphate 1-O-acyltransferase (EC 2.3.1.15). Genes: SAMN04488045_0857 (A0A1H5U5W7)
  sn-glycerol 3-phosphate + an acyl-CoA = a 1-acyl-sn-glycero-3-phosphate + CoA [RHEA:15325]
Step 3 of 3: phosphatidate cytidylyltransferase (EC 2.7.7.41). Genes: SAMN04488045_1217 (A0A1H5VWK1)
  a 1,2-diacyl-sn-glycero-3-phosphate + CTP + H(+) = a CDP-1,2-diacyl-sn-glycerol + diphosphate [RHEA:16229]
